# RNA biosynthesis > transcriptional regulation > transcription factor (TUB)

Organism: Spirodela polyrhiza
Source: MapMan bin assignment (PLAZA 5.0)

Genes assigned to this bin (9):
Spipo18G0025800, Spipo6G0043600, Spipo8G0053500, Spipo19G0007600, Spipo4G0110900, Spipo10G0012900, Spipo3G0042100, Spipo17G0010600, Spipo13G0007800

Identifier: 15.5.21
Parent bin: RNA biosynthesis > transcriptional regulation
